One subsystem of Clostridium_fungisolvens_TW1 (FreilichLab/Supplementary_methanogenesis), a genome-scale metabolic model of Clostridium fungisolvens: 3 reactions and 7 genes.
The model file names no subsystems; reactions are grouped by the subsystem or pathway that their identifiers have in BiGG, VMH, KEGG or MetaCyc, so a group may be only a fragment of its pathway.

1. Acetoacetate:CoA ligase (AMP-forming), EC 6.2.1.16
   H+ + ATP + CoA + Acetoacetate => AMP + Acetoacetyl-CoA + PPi  (cytosol_0)
   Genes: fig_6666666_901739_peg_4353

2. rxn02527, EC 1.1.1.-
   NADH + Butanal + H+ <=> NAD + n-Butanol  (cytosol_0)
   Genes: fig_6666666_901739_peg_590 and fig_6666666_901739_peg_535 and fig_6666666_901739_peg_324

3. Acetoin racemase, EC 5.1.2.4
   ACTN <=> (S)-Acetoin  (cytosol_0)
   Genes: fig_6666666_901739_peg_2065 or fig_6666666_901739_peg_1239 or fig_6666666_901739_peg_1236

Subsystem: Butanoate metabolism